Methane metabolism in unclassified Dialister (metagenomic species pangenome msp_0926)
Subsystem of Gut microbiome atlas model msp_0926, a genome-scale metabolic model of unclassified Dialister (metagenomic species pangenome msp_0926). It holds 3 reactions.
The model file names no subsystems; reactions are grouped by the subsystem or pathway that their identifiers have in BiGG, VMH, KEGG or MetaCyc, so a group may be only a fragment of its pathway.

1. ATP:D-fructose-6-phosphate 1-phosphotransferase (rxn00545), EC 2.7.1.11
   ATP + D-fructose-6-phosphate => ADP + D-fructose-1,6-bisphosphate  (cytosol)

2. D-Fructose-1,6-bisphosphate 1-phosphohydrolase (rxn00549), EC 3.1.3.11
   H2O + D-fructose-1,6-bisphosphate => Phosphate + H+ + D-fructose-6-phosphate  (cytosol)

3. D-Fructose-1,6-bisphosphate D-glyceraldehyde-3-phosphate-lyase (rxn00786), EC 4.1.2.13
   D-fructose-1,6-bisphosphate <=> Glycerone-phosphate + Glyceraldehyde3-phosphate  (cytosol)